One subsystem of AGORA2 Campylobacter jejuni CJM1cam, a genome-scale metabolic model of Campylobacter jejuni CJM1cam, version 2.01: 8 reactions and 7 genes.

reaction | equation | compartment | EC | gene rule | PMID
Alanine Racemase | L-alanine <-> D-alanine | cytosol | 5.1.1.1 | Campylobacter_jejuni_CJM1cam__.RAST.CDS.851 | -
D-alanine--D-alanine ligase (EC 6.3.2.4) | 2 D-alanine + ATP -> ADP + D-Alanyl-D-alanine + proton + hydrogenphosphate | cytosol | 6.3.2.4 | - | -
Argininosuccinate Lyase | N(omega)-(L-Arginino)succinate <-> L-arginine + Fumarate | cytosol | 4.3.2.1 | Campylobacter_jejuni_CJM1cam__.RAST.CDS.876 | -
Argininosuccinate Synthase | L-aspartate + ATP + L-citrulline -> AMP + N(omega)-(L-Arginino)succinate + proton + Diphosphate | cytosol | 6.3.4.5 | Campylobacter_jejuni_CJM1cam__.RAST.CDS.623 | -
Asparagine Synthase (Glutamine-Hydrolysing) | L-aspartate + ATP + L-glutamine + Water -> AMP + L-asparagine + L-glutamate + proton + Diphosphate | cytosol | 6.3.5.4 | - | -
L-Asparagine Amidohydrolase / Cyanoamino Acid Metabolism / Nitrogen Metabolism Ec:3.5.1.1 Ec:3.5.1.38 | L-asparagine + Water -> L-aspartate + Ammonium | cytosol | 3.5.1.38 | Campylobacter_jejuni_CJM1cam__.RAST.CDS.28 | -
L-aspartase | L-aspartate -> Fumarate + Ammonium | cytosol | 4.3.1.1 | Campylobacter_jejuni_CJM1cam__.RAST.CDS.81 | -
Aspartate Transaminase | 2-Oxoglutarate + L-aspartate <-> L-glutamate + Oxaloacetate | cytosol | 2.6.1.1 | Campylobacter_jejuni_CJM1cam__.RAST.CDS.149 or Campylobacter_jejuni_CJM1cam__.RAST.CDS.718 | -

Subsystem: Alanine and aspartate metabolism